IMP biosynthesis via salvage pathway in Ginsengibacter hankyongi

Class: Purine metabolism. Proteins placed by automatic annotation (unreviewed entries).

Sub-pathway: IMP from hypoxanthine
Step 1 of 1: hypoxanthine phosphoribosyltransferase (EC 2.4.2.8). Genes: hpt (FW778_05745, A0A5J5IMF8)
  IMP + diphosphate = hypoxanthine + 5-phospho-alpha-D-ribose 1-diphosphate [RHEA:17973]
  GMP + diphosphate = guanine + 5-phospho-alpha-D-ribose 1-diphosphate [RHEA:25424]
